Arginine and proline metabolism in Campylobacter ureolyticus CIT007
Subsystem of AGORA2 Campylobacter ureolyticus CIT007, a genome-scale metabolic model of Campylobacter ureolyticus CIT007, version 2.01. It holds 12 reactions and 14 genes.

reaction | equation | compartment | EC | gene rule | PMID
5-deoxyadenosine nuclosidase | 5-Deoxyadenosine + H2O → 5-deoxyribose + Adenine | cytosol | - | - | -
acetylornithine transaminase | N(2)-acetyl-L-ornithine + 2-Oxoglutarate ⇌ 2-acetamido-5-oxopentanoate + L-glutamate | cytosol | 2.6.1.11 | Campylobacter_ureolyticus_CIT007__.RAST.CDS.1248 | -
ornithine transacetylase | N(2)-acetyl-L-ornithine + L-glutamate ⇌ N-acetyl-L-glutamate(2-) + Ornithine | cytosol | 2.3.1.35 | Campylobacter_ureolyticus_CIT007__.RAST.CDS.795 | -
acetylglutamate kinase | N-acetyl-L-glutamate(2-) + ATP → N-acetyl-L-gamma-glutamyl phosphate(3-) + ADP | cytosol | 2.7.2.8 | Campylobacter_ureolyticus_CIT007__.RAST.CDS.1262 | -
amidase | 4-Guanidinobutanamide + H2O → 4-Guanidinobutanoate + Ammonium | cytosol | 3.5.1.4 | Campylobacter_ureolyticus_CIT007__.RAST.CDS.733 | -
amidase | H2O + 2-Phenylacetamide → Ammonium + phenylacetate | cytosol | 3.5.1.4 | Campylobacter_ureolyticus_CIT007__.RAST.CDS.733 | -
amidase | Acetamide + H2O → Acetate + Ammonium | cytosol | 3.5.1.4 | Campylobacter_ureolyticus_CIT007__.RAST.CDS.733 | -
amidase | Acrylamide + H2O → acrylate + Ammonium | cytosol | 3.5.1.4 | Campylobacter_ureolyticus_CIT007__.RAST.CDS.733 | -
arginine decarboxylase | L-arginine + H+ → agmatinium(2+) + CO2 | cytosol | 4.1.1.19 | Campylobacter_ureolyticus_CIT007__.RAST.CDS.570 | -
Agmantine deiminase | agmatinium(2+) + H2O → N-Carbamoylputrescine + Ammonium | cytosol | 3.5.3.12 | Campylobacter_ureolyticus_CIT007__.RAST.CDS.785 | -
L-Erythro-4-Hydroxyglutamate:2-Oxoglutarate Aminotransferase | 2-Oxoglutarate + erythro-4-hydroxy-L-glutamate(1-) → 4-hydroxy-2-oxoglutarate(2-) + L-glutamate | cytosol | 2.6.1.1 | Campylobacter_ureolyticus_CIT007__.RAST.CDS.568 or Campylobacter_ureolyticus_CIT007__.RAST.CDS.1614 or Campylobacter_ureolyticus_CIT007__.RAST.CDS.1228 | -
urease | H2O + 2 H+ + Urea → CO2 + 2 Ammonium | cytosol | 3.5.1.5 | (Campylobacter_ureolyticus_CIT007__.RAST.CDS.1026 and Campylobacter_ureolyticus_CIT007__.RAST.CDS.1025 and Campylobacter_ureolyticus_CIT007__.RAST.CDS.1024) or (Campylobacter_ureolyticus_CIT007__.RAST.CDS.1021 and Campylobacter_ureolyticus_CIT007__.RAST.CDS.1020 and unknown genes | -